EMBL GEMs Cyclobacterium marinum DSM 745: Glycolysis / Gluconeogenesis
Organism: Cyclobacterium marinum DSM 745
18 reactions and 29 genes.
The model file names no subsystems; reactions are grouped by the subsystem or pathway that their identifiers have in BiGG, VMH, KEGG or MetaCyc, so a group may be only a fragment of its pathway.

- Ethanol + NADP+ <-> Acetaldehyde + H+ + NADPH in the cytosol. Alcohol dehydrogenase (ethanol, NADP) (EC 1.1.1.1, 1.1.1.184, 1.1.1.2), encoded by WP_014021536.1.
- D-Glycerate 2-phosphate <-> H2O + Phosphoenolpyruvate in the cytosol. Enolase (EC 4.2.1.11), encoded by WP_014020650.1.
- ADP + H+ + Phosphoenolpyruvate -> ATP + Pyruvate in the cytosol. Pyruvate kinase (EC 2.7.1.40), encoded by WP_014018607.1 or WP_014018609.1 or WP_014021382.1.
- CoA + Pyruvate + 2 Oxidized ferredoxin -> Acetyl-CoA + CO2 + H+ + 2 Reduced ferredoxin in the cytosol. Pyruvate-ferredoxin oxidoreductase (EC 1.2.7.1, 1.2.7.11), encoded by WP_014022524.1.
- ATP + H2O + Pyruvate -> AMP + 2 H+ + Phosphoenolpyruvate + Phosphate in the cytosol. Phosphoenolpyruvate synthase (EC 2.7.9.2), encoded by WP_041934824.1 or WP_041934825.1.
- NAD+ + Dihydrolipolprotein -> H+ + NADH + Lipoylprotein in the cytosol. Glycine-cleavage complex (EC 1.8.1.4), encoded by WP_014020534.1 or WP_014021992.1.
- ATP + D-Glucose -> ADP + D-Glucose 6-phosphate + H+ in the cytosol. Hexokinase (D-glucose:ATP) (EC 2.7.1.2), encoded by WP_014018428.1 or WP_014018430.1 or WP_014021934.1.
- D-Glucose 6-phosphate <-> D-Fructose 6-phosphate in the cytosol. Glucose-6-phosphate isomerase (EC 5.3.1.9), encoded by WP_014018457.1.
- ATP + D-Fructose 6-phosphate -> ADP + D-Fructose 1,6-bisphosphate + H+ in the cytosol. Phosphofructokinase (EC 2.7.1.11), encoded by WP_014021718.1 or WP_014022528.1.
- D-Fructose 1,6-bisphosphate <-> Dihydroxyacetone phosphate + Glyceraldehyde 3-phosphate in the cytosol. Fructose-bisphosphate aldolase (EC 4.1.2.13), encoded by WP_014022511.1 or WP_014023027.1.
- Dihydroxyacetone phosphate <-> Glyceraldehyde 3-phosphate in the cytosol. Triose-phosphate isomerase (EC 5.3.1.1), encoded by WP_014018729.1 or WP_014019373.1.
- Glyceraldehyde 3-phosphate + NAD+ + Phosphate <-> 3-Phospho-D-glyceroyl phosphate + H+ + NADH in the cytosol. Glyceraldehyde-3-phosphate dehydrogenase (EC 1.2.1.59), encoded by WP_014022534.1 or WP_014022621.1.
- 3-Phospho-D-glycerate + ATP <-> 3-Phospho-D-glyceroyl phosphate + ADP in the cytosol. Phosphoglycerate kinase (EC 2.7.2.3), encoded by WP_014018729.1.
- D-Fructose 1,6-bisphosphate + H2O -> D-Fructose 6-phosphate + Phosphate in the cytosol. Fructose-bisphosphatase (EC 3.1.3.11), encoded by WP_014019873.1.
- D-Glycerate 2-phosphate <-> 3-Phospho-D-glycerate in the cytosol. Phosphoglycerate mutase (EC 5.4.2.12), encoded by WP_014019191.1 or WP_014021191.1.
- Glycogen + Phosphate -> D-Glucose 1-phosphate in the cytosol. Glycogen phosphorylase, encoded by WP_014019100.1 or WP_014022529.1.
- ATP + D-Glucose 1-phosphate + H+ -> ADPglucose + Diphosphate in the cytosol. Glucose-1-phosphate adenylyltransferase (EC 2.7.7.27), no gene assigned.
- ADPglucose -> ADP + Glycogen + H+ in the cytosol. Glycogen synthase (ADPGlc) (EC 2.4.1.21), encoded by WP_014019376.1 or WP_014020540.1.